Organism: Halapricum salinum. Proteins placed by automatic annotation (unreviewed entries).

Sub-pathway: (S)-tetrahydrodipicolinate from L-aspartate
Step 1 of 4: aspartate kinase (EC 2.7.2.4). Genes: DV733_06980 (A0A4D6HAI4)
  L-aspartate + ATP = 4-phospho-L-aspartate + ADP [RHEA:23776]
Step 3 of 4: 4-hydroxy-tetrahydrodipicolinate synthase (EC 4.3.3.7). Genes: dapA (DV733_02025, A0A4D6H898)
  L-aspartate 4-semialdehyde + pyruvate = (2S,4S)-4-hydroxy-2,3,4,5-tetrahydrodipicolinate + H2O + H(+) [RHEA:34171]
Step 4 of 4: 4-hydroxy-tetrahydrodipicolinate reductase (EC 1.17.1.8). Genes: dapB (DV733_02020, A0A4D6HAJ7)
  (S)-2,3,4,5-tetrahydrodipicolinate + NAD(+) + H2O = (2S,4S)-4-hydroxy-2,3,4,5-tetrahydrodipicolinate + NADH + H(+) [RHEA:35323]
  (S)-2,3,4,5-tetrahydrodipicolinate + NADP(+) + H2O = (2S,4S)-4-hydroxy-2,3,4,5-tetrahydrodipicolinate + NADPH + H(+) [RHEA:35331]

Sub-pathway: DL-2,6-diaminopimelate from LL-2,6-diaminopimelate
Step 1 of 1: diaminopimelate epimerase (EC 5.1.1.7). Genes: dapF (DV733_02000, A0A4D6HAB0)
  (2S,6S)-2,6-diaminopimelate = meso-2,6-diaminopimelate [RHEA:15393]

Sub-pathway: L-lysine from DL-2,6-diaminopimelate
Step 1 of 1: diaminopimelate decarboxylase (EC 4.1.1.20). Genes: lysA (DV733_02005, A0A4D6H8C3)
  meso-2,6-diaminopimelate + H(+) = L-lysine + CO2 [RHEA:15101]

Pathway: L-lysine biosynthesis via DAP pathway (amino-acid biosynthesis) in Halapricum salinum.
